Pathway: Porphyrin metabolism - Mycobacterium senriense
KEGG pathway mser00860
Organism: Mycobacterium senriense (Prokaryotes > Bacteria > Actinomycetota > Mycobacterium)
Projected from a reference pathway through KEGG orthologs, so not all of it need apply to this organism.
Only part of this genome's gene assignments is listed here.
Class: Metabolism > Metabolism of cofactors and vitamins

Porphyrins are a group of chemical compounds with the backbone ring structure consisting of four linked pyrrole units. Metal complexes of porphyrins, as well as those of corrinoids with the one-carbon shorter ring structure, play important biological roles. They include iron-containing heme, magnesium-containing chlorophyll, nickel-containing coenzyme F430 and cobalt-containing cobamide (such as vitamin B12 coenzyme) as shown in this map.

Cobalamin biosynthesis, cobyrinate a,c-diamide => cobalamin (module M00122, complete in this genome):
(1) Cob(II)yrinate a,c diamide => Adenosyl cobyrinate a,c diamide. 2 ATP + 2 Cob(II)yrinate a,c diamide + [Reduced NADPH---hemoprotein reductase] <=> 2 Triphosphate + 2 Adenosyl cobyrinate a,c diamide + [Oxidized NADPH---hemoprotein reductase] (R12184, EC 2.5.1.17). Catalysed by cob(I)alamin adenosyltransferase: cobO (MTY59_52960).
(2) Adenosyl cobyrinate a,c diamide => Adenosyl cobyrinate hexaamide. Adenosyl cobyrinate a,c diamide + 4 L-Glutamine + 4 ATP + 4 H2O <=> Adenosyl cobyrinate hexaamide + 4 L-Glutamate + 4 Orthophosphate + 4 ADP (R05225, EC 6.3.5.10). Catalysed by adenosylcobyric acid synthase: cobQ (MTY59_53310).
(3) Adenosyl cobyrinate hexaamide => Adenosyl cobinamide. ATP + Adenosyl cobyrinate hexaamide + (R)-1-Aminopropan-2-ol <=> ADP + Orthophosphate + Adenosyl cobinamide (R07302, EC 6.3.1.10). Catalysed by adenosylcobinamide-phosphate synthase: cobD (MTY59_38000).
(4) Adenosyl cobinamide => Adenosyl cobinamide phosphate. Adenosyl cobinamide + ATP <=> Adenosyl cobinamide phosphate + ADP (R05221, EC 2.7.1.156). Catalysed by adenosylcobinamide kinase / adenosylcobinamide-phosphate guanylyltransferase: cobU (MTY59_38480). Alternatively: Adenosyl cobinamide + GTP <=> Adenosyl cobinamide phosphate + GDP (R06558, EC 2.7.1.156). Catalysed by adenosylcobinamide kinase / adenosylcobinamide-phosphate guanylyltransferase: cobU.
* Alternative to steps 3-4: Adenosyl cobyrinate hexaamide => Adenosyl cobinamide phosphate. Adenosyl cobyrinate hexaamide + D-1-Aminopropan-2-ol O-phosphate + ATP <=> Adenosyl cobinamide phosphate + ADP + Orthophosphate (R06529, EC 6.3.1.10). Catalysed by adenosylcobinamide-phosphate synthase: cobD.
(5) Adenosyl cobinamide phosphate => Adenosine-GDP-cobinamide. Adenosyl cobinamide phosphate + GTP <=> Adenosine-GDP-cobinamide + Diphosphate (R05222, EC 2.7.7.62). Catalysed by adenosylcobinamide kinase / adenosylcobinamide-phosphate guanylyltransferase: cobU.
(6) New starting compound: Dimethylbenzimidazole => N1-(5-Phospho-alpha-D-ribosyl)-5,6-dimethylbenzimidazole. Nicotinate D-ribonucleotide + Dimethylbenzimidazole <=> Nicotinate + N1-(5-Phospho-alpha-D-ribosyl)-5,6-dimethylbenzimidazole + H+ (R04148, EC 2.4.2.21). Catalysed by nicotinate-nucleotide--dimethylbenzimidazole phosphoribosyltransferase: cobT (MTY59_38470).
(7) N1-(5-Phospho-alpha-D-ribosyl)-5,6-dimethylbenzimidazole => alpha-Ribazole. Reaction R04594.
(8) Adenosine-GDP-cobinamide + alpha-Ribazole => Cobamide coenzyme. Cobamide coenzyme + GMP <=> Adenosine-GDP-cobinamide + alpha-Ribazole (R05223, EC 2.7.8.26). Catalysed by adenosylcobinamide-GDP ribazoletransferase: cobS (MTY59_38460).

Siroheme biosynthesis, glutamyl-tRNA => siroheme (module M00846, complete in this genome):
(1) L-Glutamyl-tRNA(Glu) => (S)-4-Amino-5-oxopentanoate. L-Glutamyl-tRNA(Glu) + NADPH + H+ <=> (S)-4-Amino-5-oxopentanoate + tRNA(Glu) + NADP+ (R04109, EC 1.2.1.70). Catalysed by glutamyl-tRNA reductase: hemA (MTY59_08660).
(2) (S)-4-Amino-5-oxopentanoate => 5-Aminolevulinate. 5-Aminolevulinate <=> (S)-4-Amino-5-oxopentanoate (R02272, EC 5.4.3.8). Catalysed by glutamate-1-semialdehyde 2,1-aminomutase: hemL (MTY59_08500).
(3) 5-Aminolevulinate => Porphobilinogen. 2 5-Aminolevulinate <=> Porphobilinogen + 2 H2O (R00036, EC 4.2.1.24). Catalysed by porphobilinogen synthase: hemB (MTY59_08630).
(4) Porphobilinogen => Hydroxymethylbilane. 4 Porphobilinogen + H2O <=> Hydroxymethylbilane + 4 Ammonia (R00084, EC 2.5.1.61). Catalysed by hydroxymethylbilane synthase: hemC (MTY59_08650).
(5) Hydroxymethylbilane => Uroporphyrinogen III. Hydroxymethylbilane <=> Uroporphyrinogen III + H2O (R03165, EC 4.2.1.75). Catalysed by uroporphyrinogen III methyltransferase / synthase: hemD (MTY59_08640).
(6) Uroporphyrinogen III => Precorrin 2. 2 S-Adenosyl-L-methionine + Uroporphyrinogen III <=> 2 S-Adenosyl-L-homocysteine + Precorrin 2 (R03194, EC 2.1.1.107). Catalysed by uroporphyrin-III C-methyltransferase / precorrin-2 dehydrogenase / sirohydrochlorin ferrochelatase: cysG (MTY59_52940); uroporphyrinogen III methyltransferase / synthase: hemD.
(7) Precorrin 2 => Sirohydrochlorin. Precorrin 2 + NAD+ <=> Sirohydrochlorin + NADH + H+ (R03947, EC 1.3.1.76). Catalysed by uroporphyrin-III C-methyltransferase / precorrin-2 dehydrogenase / sirohydrochlorin ferrochelatase: cysG.
(8) Sirohydrochlorin => Siroheme. Siroheme + 2 H+ <=> Fe2+ + Sirohydrochlorin (R02864, EC 4.99.1.4). Catalysed by uroporphyrin-III C-methyltransferase / precorrin-2 dehydrogenase / sirohydrochlorin ferrochelatase: cysG.

Cobalamin biosynthesis, aerobic, uroporphyrinogen III => precorrin 2 => cobyrinate a,c-diamide (module M00925, partly present):
(1) Uroporphyrinogen III => Precorrin 2. Reaction R03194 (cysG, hemD), as in step 6 of module M00846.
(2) Precorrin 2 => Precorrin 3A. S-Adenosyl-L-methionine + Precorrin 2 <=> S-Adenosyl-L-homocysteine + Precorrin 3A + H+ (R03948, EC 2.1.1.130). Catalysed by precorrin-2 C20-methyltransferase / precorrin-3B C17-methyltransferase: cobIJ (MTY59_39900).
(3) Precorrin 3A => Precorrin 3B. Precorrin 3A + Oxygen + NADH + H+ <=> Precorrin 3B + NAD+ + H2O (R05217, EC 1.14.13.83). Catalysed by precorrin-3B synthase: cobG (MTY59_39920).
(4) Precorrin 3B => Precorrin 4. S-Adenosyl-L-methionine + Precorrin 3B <=> S-Adenosyl-L-homocysteine + Precorrin 4 (R05180, EC 2.1.1.131). Catalysed by precorrin-2 C20-methyltransferase / precorrin-3B C17-methyltransferase: cobIJ.
(5) Precorrin 4 => Precorrin 5. S-Adenosyl-L-methionine + Precorrin 4 <=> S-Adenosyl-L-homocysteine + Precorrin 5 (R05181, EC 2.1.1.133). Catalysed by precorrin-4/cobalt-precorrin-4 C11-methyltransferase: cobM (MTY59_39850).
(6) Precorrin 5 => Precorrin 6X. Precorrin 6X + Acetate + S-Adenosyl-L-homocysteine <=> Precorrin 5 + S-Adenosyl-L-methionine + H2O (R05219, EC 2.1.1.152). Catalysed by precorrin-6A synthase: cobF (MTY59_28690).
(7) Precorrin 6X => Precorrin 6Y. Precorrin 6Y + NADP+ <=> Precorrin 6X + NADPH + H+ (R05150, EC 1.3.1.54). Catalysed by precorrin-6A/cobalt-precorrin-6A reductase: cobK (MTY59_39860).
(8) Precorrin 6Y => Precorrin 8X. 2 S-Adenosyl-L-methionine + Precorrin 6Y <=> 2 S-Adenosyl-L-homocysteine + Precorrin 8X + CO2 (R05149, EC 2.1.1.132). Catalysed by precorrin-6B C5,15-methyltransferase / cobalt-precorrin-6B C5,C15-methyltransferase: cobL (MTY59_39840).
(9) Precorrin 8X <=> Hydrogenobyrinate (R05177, EC 5.4.99.61). Catalysed by precorrin-8X/cobalt-precorrin-8 methylmutase: cobH (MTY59_39910).
(10) Hydrogenobyrinate => Hydrogenobyrinate a,c diamide. Hydrogenobyrinate + 2 L-Glutamine + 2 ATP + 2 H2O <=> Hydrogenobyrinate a,c diamide + 2 Orthophosphate + 2 L-Glutamate + 2 ADP (R05224, EC 6.3.5.9). Catalysed by cobyrinic acid a,c-diamide synthase: cobB (MTY59_52950).
(11) Hydrogenobyrinate a,c diamide => Cob(II)yrinate a,c diamide. Hydrogenobyrinate a,c diamide + Cobalt ion + ATP + H2O <=> Cob(II)yrinate a,c diamide + Orthophosphate + ADP + H+ (R05227, EC 6.6.1.2). Catalysed by cobaltochelatase CobN: cobN (MTY59_39990).

Heme biosynthesis, plants and bacteria, glutamate => heme (module M00121, partly present):
(1) L-Glutamate => L-Glutamyl-tRNA(Glu). tRNA(Glu) + L-Glutamate + ATP <=> L-Glutamyl-tRNA(Glu) + Diphosphate + AMP (R05578, EC 6.1.1.17). Catalysed by glutamyl-tRNA synthetase: gltX (MTY59_54350).
(2) L-Glutamyl-tRNA(Glu) => (S)-4-Amino-5-oxopentanoate. Reaction R04109 (hemA), as in step 1 of module M00846.
(3) (S)-4-Amino-5-oxopentanoate => 5-Aminolevulinate. Reaction R02272 (hemL), as in step 2 of module M00846.
(4) 5-Aminolevulinate => Porphobilinogen. Reaction R00036 (hemB), as in step 3 of module M00846.
(5) Porphobilinogen => Hydroxymethylbilane. Reaction R00084 (hemC), as in step 4 of module M00846.
(6) Hydroxymethylbilane => Uroporphyrinogen III. Reaction R03165 (hemD), as in step 5 of module M00846.
(7) Uroporphyrinogen III => Coproporphyrinogen III. Uroporphyrinogen III <=> Coproporphyrinogen III + 4 CO2 (R03197, EC 4.1.1.37). Catalysed by uroporphyrinogen decarboxylase: hemE (MTY59_51560).
(8) Coproporphyrinogen III => Protoporphyrinogen IX. Reaction R03220 or R06895.
(9) Protoporphyrinogen IX => Protoporphyrin. Protoporphyrinogen IX + 3 Oxygen <=> Protoporphyrin + 3 Hydrogen peroxide (R03222, EC 1.3.3.4). Catalysed by protoporphyrinogen/coproporphyrinogen III oxidase: hemY (MTY59_51550).
(10) Protoporphyrin => Heme. Protoporphyrin + Fe2+ <=> Heme + 2 H+ (R00310, EC 4.98.1.1). Catalysed by protoporphyrin/coproporphyrin ferrochelatase: hemH (MTY59_48540).

Heme biosynthesis, bacteria, glutamyl-tRNA => coproporphyrin III => heme (module M00926, partly present):
(1) L-Glutamyl-tRNA(Glu) => (S)-4-Amino-5-oxopentanoate. Reaction R04109 (hemA), as in step 1 of module M00846.
(2) (S)-4-Amino-5-oxopentanoate => 5-Aminolevulinate. Reaction R02272 (hemL), as in step 2 of module M00846.
(3) 5-Aminolevulinate => Porphobilinogen. Reaction R00036 (hemB), as in step 3 of module M00846.
(4) Porphobilinogen => Hydroxymethylbilane. Reaction R00084 (hemC), as in step 4 of module M00846.
(5) Hydroxymethylbilane => Uroporphyrinogen III. Reaction R03165 (hemD), as in step 5 of module M00846.
(6) Uroporphyrinogen III => Coproporphyrinogen III. Reaction R03197 (hemE), as in step 7 of module M00121.
(7) Coproporphyrinogen III => Coproporphyrin III. Coproporphyrinogen III + 3 Oxygen <=> Coproporphyrin III + 3 Hydrogen peroxide (R04178, EC 1.3.3.15). Catalysed by protoporphyrinogen/coproporphyrinogen III oxidase: hemY.
(8) Coproporphyrin III => Fe-coproporphyrin III. Fe-coproporphyrin III + 2 H+ <=> Coproporphyrin III + Fe2+ (R11329, EC 4.99.1.9). Catalysed by protoporphyrin/coproporphyrin ferrochelatase: hemH.
(9) Fe-coproporphyrin III => Heme. Reaction R11522.

Further reactions:
* Cobalt-sirohydrochlorin => Cobalt-factor III. Cobalt-sirohydrochlorin + S-Adenosyl-L-methionine <=> Cobalt-factor III + S-Adenosyl-L-homocysteine (R05808, EC 2.1.1.151). Catalysed by precorrin-2 C20-methyltransferase / precorrin-3B C17-methyltransferase: cobIJ.
* Cobalt-precorrin 4 => Cobalt-precorrin 5A. Cobalt-precorrin 4 + S-Adenosyl-L-methionine <=> Cobalt-precorrin 5A + S-Adenosyl-L-homocysteine (R05810, EC 2.1.1.271). Catalysed by precorrin-4/cobalt-precorrin-4 C11-methyltransferase: cobM.
* Cobalt-precorrin 6 => Cobalt-dihydro-precorrin 6. Cobalt-precorrin 6 + NADH + H+ <=> Cobalt-dihydro-precorrin 6 + NAD+ (R05812, EC 1.3.1.106). Catalysed by precorrin-6A/cobalt-precorrin-6A reductase: cobK.
* Cobalt-dihydro-precorrin 6 => Cobalt-precorrin 7. Cobalt-dihydro-precorrin 6 + S-Adenosyl-L-methionine <=> Cobalt-precorrin 7 + S-Adenosyl-L-homocysteine + CO2 (R07774, EC 2.1.1.196). Catalysed by precorrin-6B C5,15-methyltransferase / cobalt-precorrin-6B C5,C15-methyltransferase: cobL.
* Cobalt-precorrin 7 => Cobalt-precorrin 8. Cobalt-precorrin 7 + S-Adenosyl-L-methionine <=> Cobalt-precorrin 8 + S-Adenosyl-L-homocysteine (R07775, EC 2.1.1.289). Catalysed by precorrin-6B C5,15-methyltransferase / cobalt-precorrin-6B C5,C15-methyltransferase: cobL.
* Cobalt-precorrin 8 <=> Cobyrinate (R05814, EC 5.4.99.60). Catalysed by precorrin-8X/cobalt-precorrin-8 methylmutase: cobH.
* Cobyrinate => Cob(II)yrinate a,c diamide. Cobyrinate + 2 L-Glutamine + 2 ATP + 2 H2O <=> Cob(II)yrinate a,c diamide + 2 L-Glutamate + 2 ADP + 2 Orthophosphate (R05815, EC 6.3.5.11). Catalysed by cobyrinic acid a,c-diamide synthase: cobB.
* Cob(I)yrinate a,c diamide => Adenosyl cobyrinate a,c diamide. Cob(I)yrinate a,c diamide + ATP <=> Adenosyl cobyrinate a,c diamide + Triphosphate (R05220, EC 2.5.1.17). Catalysed by cob(I)alamin adenosyltransferase: cobO.
* Uroporphyrinogen I => Coproporphyrinogen I. Uroporphyrinogen I <=> Coproporphyrinogen I + 4 CO2 (R04972, EC 4.1.1.37). Catalysed by uroporphyrinogen decarboxylase: hemE.
* Protoporphyrin => Magnesium protoporphyrin. ATP + Protoporphyrin + Magnesium cation + H2O <=> ADP + Orthophosphate + Magnesium protoporphyrin + 2 H+ (R03877, EC 6.6.1.1). Catalysed by magnesium chelatase subunit D: MTY59_52970.
* Fe2+ => Fe3+. Oxygen + 4 Fe2+ + 4 H+ <=> 4 Fe3+ + 2 H2O (R00078, EC 1.16.3.1). Catalysed by bacterioferritin: bfr (MTY59_42700); multicopper oxidase: mmcO (MTY59_26700).
* Heme => Heme O. Heme + H2O + trans,trans-Farnesyl diphosphate <=> Heme O + Diphosphate (R07411, EC 2.5.1.141). Catalysed by heme o synthase: ctaB (MTY59_48900).
* Cob(I)alamin => Cobamide coenzyme. ATP + Cob(I)alamin <=> Triphosphate + Cobamide coenzyme (R01492, EC 2.5.1.17). Catalysed by cob(I)alamin adenosyltransferase: cobO.
* Cobinamide => Adenosyl cobinamide. ATP + Cobinamide <=> Triphosphate + Adenosyl cobinamide (R07268, EC 2.5.1.17). Catalysed by cob(I)alamin adenosyltransferase: cobO.

Modules complete in this genome:
* Cobalamin biosynthesis, cobyrinate a,c-diamide => cobalamin (M00122)
* Siroheme biosynthesis, glutamyl-tRNA => siroheme (M00846)
